Pathway: Glycerolipid metabolism - Chlamydia psittaci 6BC
KEGG pathway chp00561
Organism: Chlamydia psittaci 6BC (Prokaryotes > Bacteria > Chlamydiota > Chlamydia)
Derived from the reference map by orthology, which does not show that the pathway is active here.
Only part of this genome's gene assignments is listed here.
Class: Metabolism > Lipid metabolism

[Triacylglycerol biosynthesis (module M00089, partly present)]
1) sn-Glycerol 3-phosphate => 1-Acyl-sn-glycerol 3-phosphate. sn-Glycerol 3-phosphate + Acyl-CoA <=> 1-Acyl-sn-glycerol 3-phosphate + CoA (R00851, EC 2.3.1.15). Catalysed by glycerol-3-phosphate O-acyltransferase: CPSIT_0861.
2) 1-Acyl-sn-glycerol 3-phosphate => Phosphatidate. Phosphatidate + CoA <=> 1-Acyl-sn-glycerol 3-phosphate + Acyl-CoA (R02241, EC 2.3.1.51). Catalysed by 1-acyl-sn-glycerol-3-phosphate acyltransferase: CPSIT_0195, CPSIT_0894.
3) Phosphatidate => 1,2-Diacyl-sn-glycerol. Reaction R02239.
4) 1,2-Diacyl-sn-glycerol => Triacylglycerol. Reaction R02251.

[Further reactions]
Acyl-[acyl-carrier protein] => Acyl phosphate. Acyl-[acyl-carrier protein] + Orthophosphate <=> Acyl phosphate + Acyl-carrier protein (R12240, EC 2.3.1.274). Catalysed by phosphate acyltransferase: plsX (CPSIT_0857).
